Photosynthesis > photophosphorylation > photosystem II > photosynthetic acclimation > acclimation factor activities > acclimation factor (MPH2)
Zoysia japonica ssp. nagirizaki, MapMan bin assignment (PLAZA 5.0)

Identifier: 1.1.1.5.5.1
Parent bin: Photosynthesis > photophosphorylation > photosystem II > photosynthetic acclimation > acclimation factor activities

Genes assigned to this bin (2):
- Zjn_sc00008.1.g01200.1.am.mk
- Zjn_sc00068.1.g02540.1.sm.mk
